L-serine biosynthesis in Microbacterium testaceum

Class: Amino-acid biosynthesis. Proteins placed by automatic annotation (unreviewed entries).

Sub-pathway: L-serine from 3-phospho-D-glycerate
Step 1 of 3: phosphoglycerate dehydrogenase (EC 1.1.1.95); 2-oxoglutarate reductase (EC 1.1.1.399). Genes: DC432_04390 (A0A2T7WV84), MTE01_19860 (A0A4Y3QLR6)
  (2R)-3-phosphoglycerate + NAD(+) = 3-phosphooxypyruvate + NADH + H(+) [RHEA:12641]
  (R)-2-hydroxyglutarate + NAD(+) = 2-oxoglutarate + NADH + H(+) [RHEA:49612]
Step 2 of 3: phosphoserine transaminase (EC 2.6.1.52). Genes: DC432_05950 (A0A2T7WQ78), serC (MTE01_10280, A0A4Y3QK91)
  O-phospho-L-serine + 2-oxoglutarate = 3-phosphooxypyruvate + L-glutamate [RHEA:14329]
  4-(phosphooxy)-L-threonine + 2-oxoglutarate = (R)-3-hydroxy-2-oxo-4-phosphooxybutanoate + L-glutamate [RHEA:16573]
Step 3 of 3: phosphoserine phosphatase (EC 3.1.3.3). Genes: MTE01_29360 (A0A4Y3QPB9)
  O-phospho-L-serine + H2O = L-serine + phosphate [RHEA:21208]
  O-phospho-D-serine + H2O = D-serine + phosphate [RHEA:24873]
Step 3 of 3: phosphoserine phosphatase (EC 3.1.3.3). Genes: serB (DC432_07960, A0A2T7WL24)
  O-phospho-D-serine + H2O = D-serine + phosphate [RHEA:24873]
  O-phospho-L-serine + H2O = L-serine + phosphate [RHEA:21208]
